Pyridoxal 5'-phosphate salvage in Nocardia ninae NBRC 108245

Class: Cofactor metabolism. Proteins placed by automatic annotation (unreviewed entries).

Sub-pathway: pyridoxal 5'-phosphate from pyridoxine 5'-phosphate
Step 1 of 1: pyridoxal 5'-phosphate synthase (EC 1.4.3.5). Genes: pdxH (NN4_51050, A0A511MKY8)
  pyridoxine 5'-phosphate + O2 = pyridoxal 5'-phosphate + H2O2 [RHEA:15149]
  pyridoxamine 5'-phosphate + O2 + H2O = pyridoxal 5'-phosphate + H2O2 + NH4(+) [RHEA:15817]
